CDP-diacylglycerol biosynthesis in Evansella cellulosilytica DSM 2522

Class: Phospholipid metabolism. Proteins placed by automatic annotation (unreviewed entries).

Sub-pathway: CDP-diacylglycerol from sn-glycerol 3-phosphate
Step 3 of 3: phosphatidate cytidylyltransferase (EC 2.7.7.41). Genes: Bcell_2465 (E6TST0)
  a 1,2-diacyl-sn-glycero-3-phosphate + CTP + H(+) = a CDP-1,2-diacyl-sn-glycerol + diphosphate [RHEA:16229]
